Organism: Phocaeicola dorei CL02T12C06. Proteins placed by automatic annotation (unreviewed entries).

Other members. Genes: HMPREF1064_02535 (I8W4C9)

Pathway: UDP-alpha-D-xylose biosynthesis (nucleotide-sugar biosynthesis) in Phocaeicola dorei CL02T12C06.
